L-alanine degradation via dehydrogenase pathway in Shouchella clausii KSM-K16

Class: Amino-acid degradation. Proteins placed by automatic annotation (unreviewed entries).

Sub-pathway: NH(3) and pyruvate from L-alanine
Step 1 of 1: alanine dehydrogenase (EC 1.4.1.1). Genes: ald (ABC0767, Q5WJZ9)
  L-alanine + NAD(+) + H2O = pyruvate + NH4(+) + NADH + H(+) [RHEA:18405]
